Tetrahydrofolate interconversion in Mycoplasma todarodis

Class: One-carbon metabolism. Proteins placed by automatic annotation (unreviewed entries).

Member: glycine hydroxymethyltransferase (EC 2.1.2.1). Genes: glyA (C4B25_04560, A0A4R0XS02)
  (6R)-5,10-methylene-5,6,7,8-tetrahydrofolate + glycine + H2O = (6S)-5,6,7,8-tetrahydrofolate + L-serine [RHEA:15481]
Member: formate--tetrahydrofolate ligase (EC 6.3.4.3). Genes: fhs (C4B25_00880, A0A4R0XT56)
  (6S)-5,6,7,8-tetrahydrofolate + formate + ATP = (6R)-10-formyltetrahydrofolate + ADP + phosphate [RHEA:20221]
Member: methylenetetrahydrofolate dehydrogenase (NADP(+)) (EC 1.5.1.5); methenyltetrahydrofolate cyclohydrolase (EC 3.5.4.9). Genes: folD (C4B25_02270, A0A4R0XKV3)
  (6R)-5,10-methylene-5,6,7,8-tetrahydrofolate + NADP(+) = (6R)-5,10-methenyltetrahydrofolate + NADPH [RHEA:22812]
  (6R)-5,10-methenyltetrahydrofolate + H2O = (6R)-10-formyltetrahydrofolate + H(+) [RHEA:23700]
